S-adenosyl-L-methionine biosynthesis in Flagellimonas allohymeniacidonis

Class: Amino-acid biosynthesis. Proteins placed by automatic annotation (unreviewed entries).

Sub-pathway: S-adenosyl-L-methionine from L-methionine
Step 1 of 1: methionine adenosyltransferase (EC 2.5.1.6). Genes: metK (EW142_09545, A0A4Q8QEJ9)
  L-methionine + ATP + H2O = S-adenosyl-L-methionine + phosphate + diphosphate [RHEA:21080]
